Target: Pdha1
Organism: Rattus norvegicus (translated from human by orthology)
Identifier: A0A8I6GKV6

Regulation collected from pathway and interaction resources:
- Pdk1 inhibits Pdha1 [HINT, HPRD, HPRD-phos, KEGG, PhosphoPoint, PhosphoSite, SIGNOR, iPTMnet, phosphoELM; PMID 22195962, 24486017, 7782287, 11485553, 11486000, 12676647, 15302935, 18088087, 18212344, 18691976, 18767875, 19415658, 20058876, 20068231, 20166139, 16436377, 17081983, 17474719, 7273851, 82003483]
- Pdk4 inhibits Pdha1 [HPRD, HPRD-phos, PhosphoPoint, PhosphoSite, SIGNOR, dbPTM, iPTMnet, phosphoELM; PMID 11485553, 11486000, 12676647, 18212344, 18691976, 18767875, 19415658, 20166139, 15302935, 16436377, 17081983, 17474719, 7273851, 82003483, 7782287, 17487921, 18088087, 18220336, 19081061, 19690332]
- Pdk3 inhibits Pdha1 [HPRD, HPRD-phos, PhosphoNetworks, PhosphoPoint, PhosphoSite, SIGNOR, iPTMnet, phosphoELM; PMID 11485553, 11486000, 12676647, 15302935, 18088087, 18212344, 18691976, 18767875, 19415658, 20058876, 20068231, 20166139, 16436377, 17081983, 17474719, 7273851, 82003483]
- Pdpk1 acts on Pdha1 [PhosphoSite, REACH, Sparser, iPTMnet; PMID 11485553, 11486000, 12676647, 15302935, 16436377, 17081983, 82003483, 28122247, 28617852, 29339519, 30697423, 31040213, 32560271, 32993545, 23376776, 32105074]
- Pdk2 inhibits Pdha1 [HPRD, HPRD-phos, KEGG, PhosphoPoint, PhosphoSite, SIGNOR, iPTMnet, phosphoELM; PMID 11485553, 11486000, 12676647, 18212344, 18691976, 18767875, 19415658, 20166139, 15302935, 16436377, 17081983, 17474719, 7273851, 82003483, 7782287]
- Pdp1 ([Pyruvate dehydrogenase [acetyl-transferring]]-phosphatase 1, mitochondrial) activates Pdha1 [DEPOD, HINT, HPRD, SIGNOR; PMID 14644048, 16436377, 16545080, 7782287, 24486017, 20208177]
- Pdp2 ([Pyruvate dehydrogenase [acetyl-transferring]]-phosphatase 2, mitochondrial) activates Pdha1 [DEPOD, SIGNOR; PMID 14644048, 16436377, 20208177]
- Prkaa1 (5'-AMP-activated protein kinase catalytic subunit alpha-1) activates Pdha1 [PhosphoSite, SIGNOR; PMID 21680880, 33022274]
- Prkab1 (5'-AMP-activated protein kinase subunit beta-1) acts on Pdha1 [PhosphoSite, SPIKE; PMID 17145710, 17353931]
- Prkca acts on Pdha1 [PhosphoSite; PMID 8702975, 9855018]
- Acat1 (Acetyl-CoA acetyltransferase, mitochondrial) inhibits Pdha1 [SIGNOR; PMID 34289383]
- Prkaa2 activates Pdha1 [PhosphoSite, SIGNOR; PMID 33022274]
- Sirt3 inhibits Pdha1 [SIGNOR; PMID 25152236]
- Src (Proto-oncogene tyrosine-protein kinase Src) inhibits Pdha1 [PhosphoSite, REACH, SIGNOR, Sparser; PMID 26848621]
- Signalling regulators without a cited paper, each acts on Pdha1: Abl1, Fgfr1, Flt3, Jak2, Prkag2 [PhosphoSite]
- Fos (Protein c-Fos) induces transcription of Pdha1 [PAZAR, RegNetwork, TRED, TRRUST, DoRothEA confidence A; PMID 8476854]
- Jun (Transcription factor Jun) induces transcription of Pdha1 [RegNetwork, TRED, TRRUST, DoRothEA confidence A; PMID 8476854]
- Myc (Myc proto-oncogene protein) induces transcription of Pdha1 [DoRothEA-A, HTRI, HTRIdb, RegNetwork, TRED, DoRothEA confidence A; PMID 12695333]
- Sp1 (Transcription factor Sp1) induces transcription of Pdha1 [RegNetwork, TRED, TRRUST, DoRothEA confidence A; PMID 8476854]
- Transcription factors without a cited paper, each regulates transcription of Pdha1: Ppara [ARACNe-GTEx, HOCOMOCO, RegNetwork, TRED, DoRothEA confidence B]
- Binding partners, no direction known: A0A8I6B5J2 [HPRD, SPIKE; PMID 14638692, 16189514]; Dlat [HPRD, SPIKE; PMID 14638692, 16189514]; Eif6 [HPRD, SPIKE; PMID 16169070]; Pdha1 [HINT, HPRD; PMID 12651851, 17474719, 19081061, 2377599, 29970614]; Pdhb [DIP, HINT, HPRD, IntAct, Lit-BM-17, SPIKE, Wang; PMID 19081061, 12651851, 17474719, 29970614, 33961781, 7864652, 26186194, 16189514]